UDP-alpha-D-xylose biosynthesis in Cryptococcus wingfieldii CBS 7118

Class: Nucleotide-sugar biosynthesis. Proteins placed by automatic annotation (unreviewed entries).

Other members. Genes: L198_03523 (A0A1E3JBM4)
